# Styrene degradation - Saccharolobus solfataricus P2
KEGG pathway sso00643
Organism: Saccharolobus solfataricus P2 (Prokaryotes > Archaea > Thermoproteota > Saccharolobus)
Projected from a reference pathway through KEGG orthologs, so not all of it need apply to this organism.
Class: Metabolism > Xenobiotics biodegradation and metabolism

[Reactions]
  Homogentisate => 4-Maleylacetoacetate. Homogentisate + Oxygen <=> 4-Maleylacetoacetate (R02519, EC 1.13.11.5). Catalysed by homogentisate 1,2-dioxygenase: SSO1533.
  Acrylic acid => Propenoyl-CoA. Acetyl-CoA + Acrylic acid <=> Acetate + Propenoyl-CoA (R05509, EC 2.8.3.12). Catalysed by glutaconate CoA-transferase, subunit A: gctA (SSO1083); glutaconate CoA-transferase, subunit B: gctB (SSO1085).
  Acrylamide => Acrylic acid. Acrylic acid + Ammonia <=> Acrylamide + H2O (R05551, EC 3.5.1.4). Catalysed by amidase: gatA-3 (SSO2122).
  2-Phenylacetamide => Phenylacetic acid. 2-Phenylacetamide + H2O <=> Phenylacetic acid + Ammonia (R02540, EC 3.5.1.4). Catalysed by amidase: gatA-3.

[Compounds on the reference map, across all species]
Fumarate; Acetoacetate; (S)-Lactate; Acrylic acid; Homogentisate; 2-Hydroxy-2,4-pentadienoate; Phenylacetaldehyde; Lactoyl-CoA; Propenoyl-CoA; 4-Maleylacetoacetate; 4-Fumarylacetoacetate; Acrylamide; Acrylonitrile; 2-Phenylacetamide; 3-Hydroxyphenylacetate; 2-Hydroxyphenylacetate; Styrene; Styrene-cis-2,3-dihydrodiol; 3-Vinylcatechol; Phenylacetic acid; 2-Hydroxy-6-oxoocta-2,4,7-trienoate; Phenylacetonitrile; (Z)-Phenylacetaldehyde oxime; (S)-2-Phenyloxirane

[Related pathways]
  Citrate cycle (TCA cycle); Phenylalanine metabolism; Benzoate degradation; Pyruvate metabolism; Propanoate metabolism
